Organism: Pontibacillus chungwhensis HN14, genome GCF_030166655.1 (Bacilli); 20 of 21 orthologous groups of one pathway present.

- RpsA, Ribosomal protein S1 (COG0539): QNI29_RS11625 (WP_231416676.1, 378 aa)
- RpsB, Ribosomal protein S2 (COG0052): QNI29_RS10110 (WP_036778753.1, 243 aa)
- RpsC, Ribosomal protein S3 (COG0092): QNI29_RS00760 (WP_231419825.1, 212 aa)
- RpsD, Ribosomal protein S4 or related protein (COG0522): QNI29_RS16050 (WP_188654460.1, 200 aa)
- RpsE, Ribosomal protein S5 (COG0098): QNI29_RS00815 (WP_231419820.1, 168 aa)
- RpsF, Ribosomal protein S6 (COG0360): QNI29_RS20800 (WP_231419429.1, 96 aa)
- RpsG, Ribosomal protein S7 (COG0049): QNI29_RS00710 (WP_188655924.1, 156 aa)
- RpsH, Ribosomal protein S8 (COG0096): QNI29_RS00800 (WP_036787748.1, 132 aa)
- RpsI, Ribosomal protein S9 (COG0103): QNI29_RS00905 (WP_231419805.1, 130 aa)
- RpsJ, Ribosomal protein S10 (COG0051): QNI29_RS00725 (WP_036787781.1, 102 aa)
- RpsK, Ribosomal protein S11 (COG0100): QNI29_RS00865 (WP_231419813.1, 129 aa)
- RpsL, Ribosomal protein S12 (COG0048): QNI29_RS00705 (WP_231419832.1, 137 aa)
- RpsM, Ribosomal protein S13 (COG0099): QNI29_RS00860 (WP_231419814.1, 121 aa)
- RpsO, Ribosomal protein S15P/S13E (COG0184): QNI29_RS10205 (WP_231416388.1, 89 aa)
- RpsP, Ribosomal protein S16 (COG0228): QNI29_RS09840 (WP_231416319.1, 90 aa)
- RpsQ, Ribosomal protein S17 (COG0186): QNI29_RS00775 (WP_036787760.1, 87 aa)
- RpsR, Ribosomal protein S18 (COG0238): QNI29_RS20790 (WP_036780513.1, 75 aa)
- RpsS, Ribosomal protein S19 (COG0185): QNI29_RS00750 (WP_036787770.1, 92 aa)
- RpsT, Ribosomal protein S20 (COG0268): QNI29_RS14805 (WP_036785716.1, 88 aa)
- RpsU, Ribosomal protein S21 (COG0828): QNI29_RS14730 (WP_036785757.1, 57 aa)
Not found in this genome: RpsN (COG0199)

Pathway or system: Ribosome 30S subunit.
